# Nicotinate and nicotinamide metabolism - Nocardioides lacus
KEGG pathway nlb00760
Organism: Nocardioides lacus (Prokaryotes > Bacteria > Actinomycetota > Nocardioides)
Projected from a reference pathway through KEGG orthologs, so not all of it need apply to this organism.
Only part of this genome's gene assignments is listed here.
Class: Metabolism > Metabolism of cofactors and vitamins

NAD biosynthesis, aspartate => quinolinate => NAD (module M00115, partly present):
1. L-Aspartate => Iminoaspartate. Reaction R00481 or R07410 or R07407.
2. Iminoaspartate => Quinolinate. Quinolinate + 2 H2O + Orthophosphate <=> Iminoaspartate + Glycerone phosphate (R04292, EC 2.5.1.72). Catalysed by quinolinate synthase: nadA (P5P86_08105).
3. Quinolinate => Nicotinate D-ribonucleotide. Nicotinate D-ribonucleotide + Diphosphate + CO2 <=> Quinolinate + 5-Phospho-alpha-D-ribose 1-diphosphate (R03348, EC 2.4.2.19). Catalysed by nicotinate-nucleotide pyrophosphorylase (carboxylating): nadC (P5P86_03485).
4. Nicotinate D-ribonucleotide <=> Deamino-NAD+. ATP + Nicotinate D-ribonucleotide <=> Diphosphate + Deamino-NAD+ (R03005, EC 2.7.7.18). Catalysed by nicotinate-nucleotide adenylyltransferase: nadD (P5P86_14620).
5. Deamino-NAD+ => NAD+. Reaction R00189 or R00257.

Further reactions:
- Deamino-NAD+ => Nicotinate D-ribonucleotide. Deamino-NAD+ + H2O <=> AMP + Nicotinate D-ribonucleotide (R03004, EC 3.6.1.22). Catalysed by NAD+ diphosphatase: nudC (P5P86_15980).
- NAD+ => Nicotinamide D-ribonucleotide. NAD+ + H2O <=> AMP + Nicotinamide D-ribonucleotide (R00103, EC 3.6.1.22). Catalysed by NAD+ diphosphatase: nudC.
- Nicotinamide D-ribonucleotide <=> NAD+. ATP + Nicotinamide D-ribonucleotide <=> Diphosphate + NAD+ (R00137, EC 2.7.7.18). Catalysed by nicotinate-nucleotide adenylyltransferase: nadD.
- NAD+ <=> NADP+. NADPH + NAD+ + H+ <=> NADP+ + NADH + H+ (R13176, EC 7.1.1.1). Catalysed by proton-translocating NAD(P)+ transhydrogenase subunit beta: pntB (P5P86_19440).
